# Chemokine signaling pathway - Peromyscus maniculatus bairdii (prairie deer mouse)
KEGG pathway pmav04062
Organism: Peromyscus maniculatus bairdii (prairie deer mouse) (Eukaryotes > Animals > Mammals > Rodents)
Genes are placed on KEGG's reference pathway by orthology. The organism may not use every step.
Only part of this genome's gene assignments is listed here.
Class: Organismal Systems > Immune system

Interactions and regulation (reference wiring, genes placed by orthology):
* Cxcl10 group (Cxcl10, Cxcl12, Cxcl14, Ccl5, Ccl17, Ccl19, Ccl22, Ccl24, Ccl25, 102914502 [CXCL1_2_3], 102915118 [PF4], 102908418 [CCL3], 102907152 [CCL27]) activates Cxcr3 group (Cxcr3, Cxcr4, Cxcr5, Cxcr6, Xcr1, Cx3cr1, Ccr8, Ccr6, Ccr9, Ccr4, Ccr7, Ccr2, Ccr5, Ccr3, Ccr10, 102918121 [CXCR2], 102912080 [CXCR1], 102921992 [CCR1], 102922301 [CCR1]) by binding.
* Cxcr3 group activates Jak2/Jak3 and Gnai3 group (Gnai3, Gnai1, Gnai2, 121821210 [GNAI]).
* Cxcr3 group is linked to Gnaq (relation type not given).
* Jak2/Jak3 activates Stat1 group (Stat1, Stat2, Stat3, Stat5b) by phosphorylation.
* Gnai3 group inhibits Adcy1 group (Adcy1, Adcy2, Adcy3, Adcy4, Adcy5, Adcy6, Adcy7, Adcy8, Adcy9).
* Gnai3 group activates Lyn group (Lyn, Hck, Fgr, Src).
* Gnai3 group dissociates from Gnb1 group (Gnb1, Gnb5, Gng3, Gng4, Gng5, Gng7, Gng10, Gng11, Gng14, Gng12, Gngt1, Gngt2, 107400857 [GNG5]).
* Adcy1 group activates Prkaca/Prkacb via 3',5'-Cyclic AMP.
* Gnb1 group activates Prex1, Pik3cb group (Pik3cb, Pik3ca, Pik3cd, Pik3r1, Pik3r2, Pik3r3) and Plcb3 group (Plcb3, Plcb2, Plcb4, Plcb1, Plcg1, Plcg2).
* Pik3cb group indirectly activates Hras/Kras/Nras and Prkcz.
* Pik3cb group activates Akt1/Akt2/Akt3 and Prex1 via Phosphatidylinositol-3,4,5-trisphosphate.
* Pik3cb group activates Itk.
* Pik3cb group activates Ptk2 by phosphorylation.
* Prkcz activates Mapk3/Mapk1.
* Hras/Kras/Nras activates Raf1/Braf.
* Raf1/Braf activates Map2k1 by phosphorylation.
* Map2k1 activates Mapk3/Mapk1 by phosphorylation.
* Prex1 activates Rac1/Rac2/Rac3.
* Rac1/Rac2/Rac3 indirectly activates Pak1.
* Akt1/Akt2/Akt3 acts indirectly on Chuk/Ikbkb/Ikbkg (phosphorylation).
* Akt1/Akt2/Akt3 inhibits Gsk3a/Gsk3b and Foxo3 by phosphorylation.
* Chuk/Ikbkb/Ikbkg phosphorylates Nfkbia/Nfkbib.
* Nfkbia/Nfkbib dissociates from Nfkb1/Rela.
* Itk activates Vav1/Vav2/Vav3.
* Vav1/Vav2/Vav3 activates Rac1/Rac2/Rac3 and Rhoa.
* Vav1/Vav2/Vav3 indirectly activates Cdc42.
* Cdc42 activates Pak1, Was and the complex of Pard3 + Prkcz.
* Rhoa activates Rock1/Rock2.
* Ptk2 activates Pxn by phosphorylation.
* Ptk2 binds Bcar1.
* Bcar1 binds Crkl/Crk.
* Plcb3 group activates D-myo-Inositol 1,4,5-trisphosphate.
* Plcb3 group activates Prkcb/Prkcd via Diacylglycerol.
* Prkcb/Prkcd indirectly activates Ptk2b.
* Ptk2b activates the complex of Ptk2 + Crkl/Crk + Bcar1 + Pxn.
* Lyn group activates Shc1 group (Shc1, Shc2, Shc3, Shc4) and Itk.
* Lyn group activates Pik3cb group, the complex of Dock2 + Elmo1, Ptk2b and Ptk2 by phosphorylation.
* Lyn group is linked to Pik3cg/Pik3r6/Pik3r5 (relation type not given).
* Shc1 group binds Grb2.
* Grb2 binds Sos2/Sos1.
* Sos2/Sos1 indirectly activates Hras/Kras/Nras.
* Pik3cg/Pik3r6/Pik3r5 is linked to Phosphatidylinositol-3,4,5-trisphosphate (relation type not given).
* Pik3cg/Pik3r6/Pik3r5 is linked to Itk, Ptk2, Hras/Kras/Nras and Prkcz (relation type not given).
* The complex of Dock2 + Elmo1 activates Rac1/Rac2/Rac3.
* Ptk2b binds Pxn and Crkl/Crk.
* Gnaq is linked to Plcb3 group (relation type not given).
* Grk1 group (Grk1, Grk2, Grk3, Grk6, Grk5, Grk4) phosphorylates Cxcr3 group.
* Arrb1/Arrb2 binds Cxcr3 group.
* Diacylglycerol indirectly activates Rasgrp2.
* Rasgrp2 activates Rap1b.
* Rap1b indirectly activates Cdc42.
* Calcium cation indirectly activates Rasgrp2.
* Calcium cation activates Prkcb/Prkcd.

Genes:
* Grk1 (102912578): (RefSeq) rhodopsin kinase GRK1 [K00909; EC 2.7.11.14]
* Grk2 (102913819): (RefSeq) beta-adrenergic receptor kinase 1 [K00910; EC 2.7.11.15]
* Grk3 (102921348): (RefSeq) G protein-coupled receptor kinase 3 [K00910; EC 2.7.11.15]
* Pik3cb (102906892): phosphatidylinositol-4,5-bisphosphate 3-kinase catalytic subunit alpha/beta/delta [K00922; EC 2.7.1.153]
* Pik3ca (102918619): phosphatidylinositol-4,5-bisphosphate 3-kinase catalytic subunit alpha/beta/delta [K00922; EC 2.7.1.153]
* Pik3cd (102928290): phosphatidylinositol-4,5-bisphosphate 3-kinase catalytic subunit alpha/beta/delta [K00922; EC 2.7.1.153]
* Plcg1 (102913131): phosphatidylinositol phospholipase C, gamma-1 [K01116; EC 3.1.4.11]
* Bad (102907851): Bcl-2-antagonist of cell death [K02158]
* Nfkb1 (102922508): nuclear factor NF-kappa-B p105 subunit [K02580]
* Nfkbib (102924866): NF-kappa-B inhibitor beta [K02581]
* Pik3r1 (102905601): phosphoinositide-3-kinase regulatory subunit alpha/beta/delta [K02649]
* Pik3r2 (102908587): phosphoinositide-3-kinase regulatory subunit alpha/beta/delta [K02649]
* Pik3r3 (102926430): phosphoinositide-3-kinase regulatory subunit alpha/beta/delta [K02649]
* Hras (102905357): GTPase HRas [K02833]
* Gsk3b (102913056): (RefSeq) glycogen synthase kinase-3 beta isoform X5 [K03083; EC 2.7.11.26]
* Sos2 (102904772): son of sevenless [K03099]
* Sos1 (102907762): son of sevenless [K03099]
* 102912080: C-X-C chemokine receptor type 1 isoform X2 [K04175]
* 102921992: C-C chemokine receptor 1-like protein 1 [K04176]
* 102922301: C-C chemokine receptor type 1 [K04176]
* Ccr2 (102921374): (RefSeq) C-C chemokine receptor type 2 [K04177]
* Ccr3 (102921676): (RefSeq) C-C chemokine receptor type 3 [K04178]
* Ccr4 (102922728): (RefSeq) C-C chemokine receptor type 4 [K04179]
* Ccr5 (102921074): (RefSeq) C-C chemokine receptor type 5 [K04180]
* Ccr6 (102917620): (RefSeq) C-C chemokine receptor type 6 [K04181]
* Ccr7 (102927771): (RefSeq) C-C chemokine receptor type 7 [K04182]
* Ccr8 (102925346): (RefSeq) C-C chemokine receptor type 8 [K04183]
* Ccr9 (102923441): (RefSeq) C-C chemokine receptor type 9 [K04184]
* Ccr10 (102906661): C-C chemokine receptor type 10 [K04185]
* Cxcr3 (102906110): (RefSeq) C-X-C chemokine receptor type 3 [K04188]
* Cxcr4 (102916770): (RefSeq) C-X-C chemokine receptor type 4 isoform X1 [K04189]
* Cxcr5 (102915741): (RefSeq) C-X-C chemokine receptor type 5 [K04190]
* Cxcr6 (102902943): (RefSeq) C-X-C chemokine receptor type 6 [K04191]
* Cx3cr1 (102925042): CX3C chemokine receptor 1 [K04192]
* Xcr1 (102922619): XC chemokine receptor 1 [K04193]
* Pard3 (102908350): partitioning defective protein 3 [K04237]
* Prkaca (102906259): (RefSeq) cAMP-dependent protein kinase catalytic subunit alpha isoform X1 [K04345; EC 2.7.11.11]
* Prkacb (102911827): (RefSeq) cAMP-dependent protein kinase catalytic subunit beta isoform X1 [K04345; EC 2.7.11.11]
* Gng14 (102908025): guanine nucleotide-binding protein G(I)/G(S)/G(O) subunit gamma-12 [K04347]
* Gng12 (102925929): guanine nucleotide-binding protein G(I)/G(S)/G(O) subunit gamma-12 [K04347]
* Grb2 (102905749): growth factor receptor-bound protein 2 [K04364]
* Braf (102907686): (RefSeq) serine\/threonine-protein kinase B-raf isoform X10 [K04365; EC 2.7.11.1]
* Raf1 (102913391): (RefSeq) RAF proto-oncogene serine\/threonine-protein kinase [K04366; EC 2.7.11.1]
* Map2k1 (102908507): (RefSeq) dual specificity mitogen-activated protein kinase kinase 1 isoform X1 [K04368; EC 2.7.12.2]
* Mapk3 (102904106): (RefSeq) mitogen-activated protein kinase 3 [K04371; EC 2.7.11.24]
* Mapk1 (102918009): (RefSeq) mitogen-activated protein kinase 1 [K04371; EC 2.7.11.24]
* Rac1 (102918999): Ras-related C3 botulinum toxin substrate 1 [K04392]
* Cdc42 (102921641): (RefSeq) cell division control protein 42 homolog isoform X1 [K04393]
* Pak1 (102907126): (RefSeq) serine\/threonine-protein kinase PAK 1 [K04409; EC 2.7.11.1]
* Crkl (102906003): C-crk adapter molecule crk [K04438]
* Crk (102910752): C-crk adapter molecule crk [K04438]
* Arrb1 (102910574): beta-arrestin [K04439]
* Arrb2 (102914912): beta-arrestin [K04439]
* Jak2 (102921378): (RefSeq) tyrosine-protein kinase JAK2 [K04447; EC 2.7.10.2]
* Akt1 (102913956): (RefSeq) RAC-alpha serine\/threonine-protein kinase [K04456; EC 2.7.11.1]
* Akt2 (102916483): (RefSeq) RAC-beta serine\/threonine-protein kinase isoform X1 [K04456; EC 2.7.11.1]
* Akt3 (102925608): (RefSeq) RAC-gamma serine\/threonine-protein kinase isoform X1 [K04456; EC 2.7.11.1]
* Chuk (102914771): (RefSeq) inhibitor of nuclear factor kappa-B kinase subunit alpha isoform X1 [K04467; EC 2.7.11.10]
* Rhoa (102921238): Ras homolog gene family, member A [K04513]
* Rock1 (102907796): (RefSeq) rho-associated protein kinase 1 [K04514; EC 2.7.11.39]
* Gnb1 (102902852): guanine nucleotide-binding protein G(I)/G(S)/G(T) subunit beta-1 [K04536]
* Gnb5 (102914802): guanine nucleotide-binding protein subunit beta-5 [K04539]
* Gng3 (102905449): guanine nucleotide-binding protein G(I)/G(S)/G(O) subunit gamma-3 [K04540]
* Gng4 (102918277): guanine nucleotide-binding protein G(I)/G(S)/G(O) subunit gamma-4 [K04541]
* Gng5 (102913835): guanine nucleotide-binding protein G(I)/G(S)/G(O) subunit gamma-5 [K04542]
* 107400857: guanine nucleotide-binding protein G(I)/G(S)/G(O) subunit gamma-5 [K04542]
* Gng7 (102920097): guanine nucleotide-binding protein G(I)/G(S)/G(O) subunit gamma-7 [K04543]
* Gng10 (143271856): guanine nucleotide-binding protein G(I)/G(S)/G(O) subunit gamma-10 [K04545]
* Gng11 (102912616): guanine nucleotide-binding protein G(I)/G(S)/G(O) subunit gamma-11 [K04546]
* Gngt1 (102912925): guanine nucleotide-binding protein G(T) subunit gamma-T1 [K04548]
* Gngt2 (102906457): guanine nucleotide-binding protein G(I)/G(S)/G(O) subunit gamma-T2 [K04549]
* Gnai3 (102914228): guanine nucleotide-binding protein G(i) subunit alpha [K04630]
* Gnai1 (102926351): guanine nucleotide-binding protein G(i) subunit alpha [K04630]
* Gnai2 (102928816): guanine nucleotide-binding protein G(i) subunit alpha [K04630]
* 121821210: guanine nucleotide-binding protein G(i) subunit alpha [K04630]
* Gnaq (102910077): guanine nucleotide-binding protein G(q) subunit alpha [K04634]
* Stat3 (102928075): signal transducer and activator of transcription 3 [K04692]
* Nfkbia (102928042): NF-kappa-B inhibitor alpha [K04734]
* Rela (102921752): transcription factor p65 [K04735]
* 102918121: C-X-C chemokine receptor type 2 [K05050]
* 102915118: platelet factor 4 [K05407]
* 102908418: C-C motif chemokine 3 [K05408]
* 102914502: C-X-C motif chemokine 1/2/3 [K05505]
* Ccl19 (102904681): C-C motif chemokine 19 [K05512]
* Src (102903223): (RefSeq) proto-oncogene tyrosine-protein kinase Src isoform X1 [K05704; EC 2.7.10.2]
* Ptk2 (102925932): (RefSeq) focal adhesion kinase 1 isoform X4 [K05725; EC 2.7.10.2]
* Bcar1 (102924920): breast cancer anti-estrogen resistance 1 [K05726]
* Vav1 (102909263): guanine nucleotide exchange factor VAV [K05730]
* Vav2 (102916261): guanine nucleotide exchange factor VAV [K05730]
* Vav3 (102918373): guanine nucleotide exchange factor VAV [K05730]
* Was (102925171): Wiskott-Aldrich syndrome protein [K05747]
* Pxn (102913859): paxillin [K05760]
* Lyn (102916368): (RefSeq) tyrosine-protein kinase Lyn isoform X1 [K05854; EC 2.7.10.2]
* Plcb3 (102908345): phosphatidylinositol phospholipase C, beta [K05858; EC 3.1.4.11]
* Plcb2 (102920318): phosphatidylinositol phospholipase C, beta [K05858; EC 3.1.4.11]
* Plcb4 (102921461): phosphatidylinositol phospholipase C, beta [K05858; EC 3.1.4.11]
* Plcb1 (102921769): phosphatidylinositol phospholipase C, beta [K05858; EC 3.1.4.11]
* Plcg2 (102923228): phosphatidylinositol phospholipase C, gamma-2 [K05859; EC 3.1.4.11]
* Ptk2b (102928849): (RefSeq) protein-tyrosine kinase 2-beta isoform X2 [K05871; EC 2.7.10.2]
* Prkcd (102928428): (RefSeq) protein kinase C delta type isoform X2 [K06068; EC 2.7.11.13]
* Shc1 (102912745): SHC-transforming protein 1 [K06279]
* Ikbkb (102911820): (RefSeq) inhibitor of nuclear factor kappa-B kinase subunit beta [K07209; EC 2.7.11.10]
* Ikbkg (102918216): (RefSeq) NF-kappa-B essential modulator isoform X1 [K07210]
* Itk (102911797): (RefSeq) tyrosine-protein kinase ITK\/TSK isoform X1 [K07363; EC 2.7.10.2]
* Kras (102914260): GTPase KRas [K07827]
* Nras (102928135): GTPase NRas [K07828]
* Rap1b (102919854): Ras-related protein Rap-1B [K07836]
* Rac2 (102912249): Ras-related C3 botulinum toxin substrate 2 [K07860]
* Rac3 (102912285): Ras-related C3 botulinum toxin substrate 3 [K07861]
* Adcy1 (102907490): adenylate cyclase 1 [K08041; EC 4.6.1.1]
* Adcy2 (102910192): adenylate cyclase 2 [K08042; EC 4.6.1.1]
* Adcy3 (102929035): adenylate cyclase 3 [K08043; EC 4.6.1.1]
* Adcy4 (102916432): adenylate cyclase 4 [K08044; EC 4.6.1.1]
* Adcy5 (102925762): adenylate cyclase 5 [K08045; EC 4.6.1.1]
* Adcy6 (102911359): adenylate cyclase 6 [K08046; EC 4.6.1.1]
* Adcy7 (102912717): adenylate cyclase 7 [K08047; EC 4.6.1.1]
* Adcy8 (102916089): adenylate cyclase 8 [K08048; EC 4.6.1.1]
* Adcy9 (102903436): adenylate cyclase 9 [K08049; EC 4.6.1.1]
* Grk6 (102906902): (RefSeq) G protein-coupled receptor kinase 6 isoform X2 [K08291; EC 2.7.11.16]
* Grk5 (102916192): (RefSeq) G protein-coupled receptor kinase 5 isoform X1 [K08291; EC 2.7.11.16]
* Grk4 (102920643): (RefSeq) G protein-coupled receptor kinase 4 isoform X1 [K08291; EC 2.7.11.16]
* Gsk3a (102921880): (RefSeq) glycogen synthase kinase-3 alpha [K08822; EC 2.7.11.26]
* Fgr (102927900): (RefSeq) tyrosine-protein kinase Fgr [K08891; EC 2.7.10.2]
* Hck (102917664): (RefSeq) tyrosine-protein kinase HCK [K08893; EC 2.7.10.2]
* Foxo3 (102921257): forkhead box protein O3 [K09408]
* Cxcl12 (102914819): C-X-C motif chemokine 12 [K10031]
* Cxcl14 (102924616): C-X-C motif chemokine 14 [K10033]
* Jak3 (102905717): (RefSeq) tyrosine-protein kinase JAK3 [K11218; EC 2.7.10.2]
* Stat1 (102914093): signal transducer and activator of transcription 1 [K11220]
* Stat2 (102913431): signal transducer and activator of transcription 2 [K11221]
* Stat5b (102927579): signal transducer and activator of transcription 5B [K11224]
* Rasgrp2 (102903611): RAS guanyl-releasing protein 2 [K12361]
* Prex1 (102907208): phosphatidylinositol-3,4,5-trisphosphate-dependent Rac exchanger 1 protein [K12365]
* Elmo1 (102915500): engulfment and cell motility protein 1 [K12366]
* Dock2 (102912352): dedicator of cytokinesis protein 2 [K12367]
* Ccl5 (102909561): C-C motif chemokine 5 [K12499]
* Cxcl10 (102926235): C-X-C motif chemokine 10 [K12671]
* Ccl25 (102912614): C-C motif chemokine 25 [K13072]
* 102907152: C-C motif chemokine 27 [K16598]
* Rock2 (102925977): (RefSeq) rho-associated protein kinase 2 [K17388; EC 2.7.11.39]
* Shc2 (102908866): SHC-transforming protein 2 [K17447]
* Shc3 (102924416): SHC-transforming protein 3 [K17448]
* Shc4 (102920173): SHC-transforming protein 4 [K17449]
* Prkcz (102904904): (RefSeq) protein kinase C zeta type isoform X1 [K18952; EC 2.7.11.13]
* Prkcb (102903918): (RefSeq) protein kinase C beta type isoform X2 [K19662; EC 2.7.11.13]
* Ccl17 (102923105): C-C motif chemokine 17 [K21083]
* Ccl22 (102916534): C-C motif chemokine 22 [K21095]
* Ccl24 (102916565): C-C motif chemokine 24 [K21097]
* Pik3cg (102920871): phosphatidylinositol-4,5-bisphosphate 3-kinase catalytic subunit gamma [K21289; EC 2.7.1.153]
* Pik3r6 (102908837): phosphoinositide-3-kinase regulatory subunit 5/6 [K21290]
* Pik3r5 (102909351): phosphoinositide-3-kinase regulatory subunit 5/6 [K21290]
